Lyases: carbon-oxygen lyases (EC 4.2) in the metabolic network bigg_iAF1260 of Escherichia coli (strain K12)

- HCO3 equilibration reaction (HCO3E): hydrogencarbonate + H(+) <=> CO2 + H2O [cytoplasm]. Genes: can or cynT. EC 4.2.1.1
- Imidazoleglycerol-phosphate dehydratase (IGPDH): D-erythro-1-(imidazol-4-yl)glycerol 3-phosphate => 3-(imidazol-4-yl)-2-oxopropyl phosphate + H2O [cytoplasm]. Genes: hisB. EC 4.2.1.19
- Methylglyoxal synthase (MGSA): dihydroxyacetone phosphate => methylglyoxal + phosphate [cytoplasm]. Genes: mgsA. EC 4.2.3.3
- Porphobilinogen synthase (PPBNGS): 2 5-aminolevulinate => H(+) + porphobilinogen + 2 H2O [cytoplasm]. Genes: hemB. EC 4.2.1.24
- L(+)-tartrate dehydratase (TARTD): (2R,3R)-tartrate => oxaloacetate + H2O [cytoplasm]. Genes: ttdA and ttdB. EC 4.2.1.32
- Threonine synthase (THRS): O-phospho-L-homoserine + H2O => L-threonine + phosphate [cytoplasm]. Genes: thrC. EC 4.2.3.1
- Uroporphyrinogen-III synthase (UPP3S): hydroxymethylbilane => uroporphyrinogen III + H2O [cytoplasm]. Genes: hemD. EC 4.2.1.75
- 3-hydroxyacyl-CoA dehydratase (3-hydroxytetradecanoyl-CoA) (ECOAH6): (2E)-tetradecenoyl-CoA + H2O <=> (3S)-hydroxytetradecanoyl-CoA [cytoplasm]. Genes: fadB or fadJ. EC 4.2.1.17
- 5-Methylthio-5-deoxy-D-ribulose 1-phosphate dehydratase (MDRPD): 5-(methylsulfanyl)-D-ribulose 1-phosphate => 5-methylsulfanyl-2,3-dioxopentyl phosphate + H2O [cytoplasm]. EC 4.2.1.109
- 2-oxopent-4-enoate hydratase (OP4ENH): 2-hydroxypenta-2,4-dienoic acid + H2O => 4-hydroxy-2-oxopentanoic acid [cytoplasm]. Genes: mhpD. EC 4.2.1.80
- Cyanate aminohydrolase (CYNTAH): hydrogencarbonate + 3 H(+) + cyanate => 2 CO2 + NH4(+) [cytoplasm]. Genes: cynS. EC 4.2.1.104
- 2-methylisocitrate dehydratase (MICITDr): 2-methyl-cis-aconitate + H2O => (2S,3R)-3-hydroxybutane-1,2,3-tricarboxylate [cytoplasm]. Genes: acnB. EC 4.2.1.99
- Tryptophan synthase (indoleglycerol phosphate) (TRPS1): 2 H(+) + (1S,2R)-1-C-(indol-3-yl)glycerol 3-phosphate + L-serine => L-tryptophan + glyceraldehyde 3-phosphate + H2O [cytoplasm]. Genes: trpA and trpB. EC 4.2.1.20
- Prephenate dehydratase (PPNDH): H(+) + prephenate => CO2 + 3-phenylpyruvate + H2O [cytoplasm]. Genes: pheA. EC 4.2.1.51
- Carnityl-CoA dehydratse (CRNCDH): (R)-carnitinyl-CoA <=> crotonobetainyl-CoA + H2O [cytoplasm]. Genes: caiD. EC 4.2.1.149
- 3-hydroxyacyl-[acyl-carrier-protein] dehydratase (n-C10:0) (3HAD100): (R)-3-Hydroxydecanoyl-[acyl-carrier protein] => Trans-Dec-2-enoyl-[acyl-carrier protein] + H2O [cytoplasm]. Genes: fabA or fabZ. EC 4.2.1.59
- 3-hydroxyacyl-[acyl-carrier-protein] dehydratase (n-C12:0) (3HAD120): (R)-3-Hydroxydodecanoyl-[acyl-carrier protein] => trans-Dodec-2-enoyl-[acp] + H2O [cytoplasm]. Genes: fabA or fabZ. EC 4.2.1.59
- 3-hydroxyacyl-[acyl-carrier-protein] dehydratase (n-C14:0) (3HAD140): (3R)-3-Hydroxytetradecanoyl-[acyl-carrier protein] => Trans-Tetradec-2-enoyl-[acyl-carrier protein] + H2O [cytoplasm]. Genes: fabA or fabZ. EC 4.2.1.59
- 3-hydroxyacyl-[acyl-carrier-protein] dehydratase (n-C16:0) (3HAD160): R-3-hydroxypalmitoyl-[acyl-carrier protein] => trans-Hexadec-2-enoyl-[acp] + H2O [cytoplasm]. Genes: fabA or fabZ. EC 4.2.1.59
- 3-hydroxyacyl-[acyl-carrier-protein] dehydratase (n-C18:0) (3HAD180): (R)-3-Hydroxyoctadecanoyl-[acyl-carrier protein] => (2E)-Octadecenoyl-[acp] + H2O [cytoplasm]. Genes: fabA or fabZ. EC 4.2.1.-, 4.2.1.61, 2.3.1.-
- 3-hydroxyacyl-[acyl-carrier-protein] dehydratase (n-C4:0) (3HAD40): (3R)-3-Hydroxyacyl-[acyl-carrier protein] => But-2-enoyl-[acyl-carrier protein] + H2O [cytoplasm]. Genes: fabA or fabZ. EC 4.2.1.58
- 3-hydroxyacyl-[acyl-carrier-protein] dehydratase (n-C6:0) (3HAD60): (R)-3-Hydroxyhexanoyl-[acyl-carrier protein] => Trans-Hex-2-enoyl-[acyl-carrier protein] + H2O [cytoplasm]. Genes: fabA or fabZ. EC 4.2.1.59
- 3-hydroxyacyl-[acyl-carrier-protein] dehydratase (n-C8:0) (3HAD80): (R)-3-Hydroxyoctanoyl-[acyl-carrier protein] => Trans-Oct-2-enoyl-[acyl-carrier protein] + H2O [cytoplasm]. Genes: fabA or fabZ. EC 4.2.1.59
- 3-dehydroquinate synthase (DHQS): 7-phospho-2-dehydro-3-deoxy-D-arabino-heptonate => 3-dehydroquinate + phosphate [cytoplasm]. Genes: aroB. EC 4.2.3.4
- 3-dehydroquinate dehydratase, irreversible (DHQTi): 3-dehydroquinate => 3-dehydroshikimate + H2O [cytoplasm]. Genes: aroD. EC 4.2.1.10
- 3-hydroxyacyl-CoA dehydratase (3-hydroxyhexanoyl-CoA) (ECOAH2): (2E)-hexenoyl-CoA + H2O <=> (3S)-hydroxyhexanoyl-CoA [cytoplasm]. Genes: fadB or fadJ. EC 4.2.1.17
- 3-hydroxyacyl-CoA dehydratase (3-hydroxydodecanoyl-CoA) (ECOAH5): (2E)-dodecenoyl-CoA + H2O <=> (3S)-3-hydroxydodecanoyl-CoA [cytoplasm]. Genes: fadB or fadJ. EC 4.2.1.17
- Aconitase (half-reaction A, Citrate hydro-lyase) (ACONTa): cis-aconitate + H2O <=> citrate [cytoplasm]. Genes: acnA or acnB. EC 4.2.1.3
- GDP-D-mannose dehydratase (GMAND): GDP-alpha-D-mannose => GDP-4-dehydro-alpha-D-rhamnose + H2O [cytoplasm]. Genes: gmd. EC 4.2.1.47
- 3-hydroxyacyl-CoA dehydratase (3-hydroxyoctadecanoyl-CoA) (ECOAH8): (2E)-octadecenoyl-CoA + H2O <=> (3S)-hydroxyoctadecanoyl-CoA [cytoplasm]. Genes: fadB or fadJ. EC 4.2.1.17
- Aconitase (half-reaction B, Isocitrate hydro-lyase) (ACONTb): cis-aconitate + H2O <=> isocitrate(3-) [cytoplasm]. Genes: acnA or acnB. EC 4.2.1.3
- 3-hydroxyacyl-CoA dehydratase (3-hydroxyhexadecanoyl-CoA) (ECOAH7): (2E)-hexadecenoyl-CoA + H2O <=> (3S)-hydroxyhexadecanoyl-CoA [cytoplasm]. Genes: fadB or fadJ. EC 4.2.1.17
- Glyoxalase III (GLYOX3): methylglyoxal + H2O => (R)-lactate + H(+) [cytoplasm]. EC 4.2.1.130
- 2-isopropylmalate hydratase (IPPMIb): 2-Isopropylmaleate + H2O <=> (2S)-2-isopropylmalate [cytoplasm]. Genes: leuC and leuD. EC 4.2.1.33
- 3-isopropylmalate dehydratase (IPPMIa): 2-Isopropylmaleate + H2O <=> (2R,3S)-3-isopropylmalate [cytoplasm]. Genes: leuC and leuD. EC 4.2.1.33
- Altronate hydrolase (ALTRH): D-altronate => 2-dehydro-3-deoxy-D-gluconate + H2O [cytoplasm]. Genes: uxaA. EC 4.2.1.7
- Galactonate dehydratase (GALCTND): D-galactonate => 2-dehydro-3-deoxy-D-galactonate + H2O [cytoplasm]. Genes: dgoD. EC 4.2.1.6
- D-mannonate hydrolyase (MNNH): D-mannonate => 2-dehydro-3-deoxy-D-gluconate + H2O [cytoplasm]. Genes: uxuA. EC 4.2.1.8
- Galactarate dehydratase (GALCTD): galactarate => 5-dehydro-4-deoxy-D-glucarate + H2O [cytoplasm]. Genes: garD. EC 4.2.1.42
- DTDPglucose 4,6-dehydratase (TDPGDH): dTDP-alpha-D-glucose => dTDP-4-dehydro-6-deoxy-alpha-D-glucose + 2 H(+) + H2O [cytoplasm]. Genes: rfbB or rffG. EC 4.2.1.46
- Glucarate dehydratase (GLCRD): D-glucarate => 5-dehydro-4-deoxy-D-glucarate + H2O [cytoplasm]. Genes: gudD or gudX. EC 4.2.1.40
- 2-methylcitrate dehydratase (MCITD): 2-methylcitrate => 2-methyl-cis-aconitate + H2O [cytoplasm]. Genes: prpD. EC 4.2.1.79
- Tryptophan synthase (indole) (TRPS2): indole + L-serine => L-tryptophan + H2O [cytoplasm]. Genes: trpA and trpB. EC 4.2.1.20
- O-succinylbenzoate-CoA synthase (SUCBZS): 2-succinyl-6-hydroxycyclohexa-2,4-diene-1-carboxylic acid => 2-succinylbenzoate + 2 H(+) + H2O [cytoplasm]. Genes: menC. EC 4.2.1.113
- 3-hydroxyacyl-CoA dehydratase (3-hydroxyoctanoyl-CoA) (ECOAH3): (2E)-octenoyl-CoA + H2O <=> (3S)-hydroxyoctanoyl-CoA [cytoplasm]. Genes: fadB or fadJ. EC 4.2.1.17
- 3-hydroxyacyl-CoA dehydratase (3-hydroxydecanoyl-CoA) (ECOAH4): (3S)-hydroxydecanoyl-CoA <=> (2E)-decenoyl-CoA + H2O [cytoplasm]. Genes: fadB or fadJ. EC 4.2.1.17
- N-acetylmuramate 6-phosphate hydrolase (ACM6PH): N-acetyl-beta-D-muramate 6-phosphate + H2O => N-acetyl-beta-D-glucosamine 6-phosphate + (R)-lactate [cytoplasm]. EC 4.2.1.126
- Tryptophan synthase (indoleglycerol phosphate) (TRPS3): 2 H(+) + (1S,2R)-1-C-(indol-3-yl)glycerol 3-phosphate => glyceraldehyde 3-phosphate + indole [cytoplasm]. Genes: trpA and trpB. EC 4.2.1.20
- Dihydroxy-acid dehydratase (2,3-dihydroxy-3-methylpentanoate) (DHAD2): (2R,3R)-2,3-dihydroxy-3-methylpentanoate => 3-methyl-2-oxopentanoate + H2O [cytoplasm]. Genes: ilvD. EC 4.2.1.9
- 3-hydroxyacyl-CoA dehydratase (3-hydroxybutanoyl-CoA) (ECOAH1): (3S)-3-hydroxybutanoyl-CoA <=> (2E)-butenoyl-CoA + H2O [cytoplasm]. Genes: fadB or fadJ. EC 4.2.1.17
- 6-phosphogluconate dehydratase (EDD): 6-phospho-D-gluconate => 2-dehydro-3-deoxy-6-phospho-D-gluconate + H2O [cytoplasm]. Genes: edd. EC 4.2.1.12
- Fumarase (FUM): (S)-malate <=> fumarate + H2O [cytoplasm]. Genes: fumA or fumB or fumC. EC 4.2.1.2
- 3-hydroxyacyl-[acyl-carrier-protein] dehydratase (n-C12:1) (3HAD121): (R)-3-hydroxy-cis-dodec-5-enoyl-[acyl-carrier protein] => Trans-3-cis-5-dodecenoyl-[acyl-carrier protein] + H2O [cytoplasm]. Genes: fabA or fabZ. EC 4.2.1.61
- 3-hydroxyacyl-[acyl-carrier-protein] dehydratase (n-C14:1) (3HAD141): (R)-3-hydroxy-cis-myristol-7-eoyl-[acyl-carrier protein] => Trans-3-cis-7-myristoleoyl-[acyl-carrier protein] + H2O [cytoplasm]. Genes: fabA or fabZ. EC 4.2.1.61
- 3-hydroxyacyl-[acyl-carrier-protein] dehydratase (n-C16:1) (3HAD161): (R)-3-hydroxy-cis-palm-9-eoyl-[acyl-carrier protein] => Trans-3-cis-9-palmitoleoyl-[acyl-carrier protein] + H2O [cytoplasm]. Genes: fabA or fabZ. EC 4.2.1.61
- 3-hydroxyacyl-[acyl-carrier-protein] dehydratase (n-C18:1) (3HAD181): (R)-3-hydroxy-cis-vacc-11-enoyl-[acyl-carrier protein] => Trans-3-cis-11-vacceoyl-[acyl-carrier protein] + H2O [cytoplasm]. Genes: fabA or fabZ. EC 4.2.1.61
- 4-Hydroxy-L-threonine synthase (4HTHRS): 4-(phosphooxy)-L-threonine + H2O => 4-hydroxy-L-threonine + phosphate [cytoplasm]. Genes: thrC. EC 4.2.3.1
- Chorismate synthase (CHORS): 5-O-(1-carboxyvinyl)-3-phosphoshikimate => chorismate + phosphate [cytoplasm]. Genes: aroC. EC 4.2.3.5
- Dihydroxy-acid dehydratase (2,3-dihydroxy-3-methylbutanoate) (DHAD1): (2R)-2,3-dihydroxy-3-methylbutanoate => 3-methyl-2-oxobutanoate + H2O [cytoplasm]. Genes: ilvD. EC 4.2.1.9
- Enolase (ENO): (2R)-2-phosphoglycerate <=> phosphoenolpyruvate + H2O [cytoplasm]. Genes: eno. EC 4.2.1.11
